Cell wall organisation > pectin > rhamnogalacturonan I > modification and degradation > alpha-L-arabinofuranosidase activities > bifunctional alpha-L-arabinofuranosidase and beta-D-xylosidase (BXL)
Cucumis sativus L., MapMan bin assignment (PLAZA 5.0)

Identifier: 21.3.2.2.4.2
Parent bin: Cell wall organisation > pectin > rhamnogalacturonan I > modification and degradation > alpha-L-arabinofuranosidase activities

Genes assigned to this bin (7):
- CsaV3_1G022950
- CsaV3_4G001150
- CsaV3_6G022480
- CsaV3_6G044740
- CsaV3_6G051570
- CsaV3_7G006230
- CsaV3_7G029890
